Organism: Psophia crepitans. Proteins placed by automatic annotation (unreviewed entries).

Member: glucosylceramidase (EC 3.2.1.45); galactosylceramidase (EC 3.2.1.46). Genes: Gba_3 (PSOCRE_R05163, A0A7K9XY50)
  a beta-D-glucosyl-(1<->1')-N-acylsphing-4-enine + H2O = an N-acylsphing-4-enine + D-glucose [RHEA:13269]
  a beta-D-galactosyl-(1<->1')-N-acylsphing-4-enine + cholesterol = cholesteryl 3-beta-D-galactoside + an N-acylsphing-4-enine [RHEA:70235]
  cholesteryl 3-beta-D-glucoside + H2O = cholesterol + D-glucose [RHEA:11956]
  1-(beta-D-galactosyl)-N-dodecanoylsphing-4-enine + cholesterol = cholesteryl 3-beta-D-galactoside + N-dodecanoylsphing-4-enine [RHEA:70255]
  beta-D-glucosyl-N-(9Z-octadecenoyl)-sphing-4E-enine + cholesterol = N-(9Z-octadecenoyl)-sphing-4-enine + cholesteryl 3-beta-D-glucoside [RHEA:58324]
  a beta-D-galactosyl-(1<->1')-N-acylsphing-4-enine + H2O = D-galactose + an N-acylsphing-4-enine [RHEA:14297]
  a beta-D-glucosyl-(1<->1')-N-acylsphing-4-enine + cholesterol = cholesteryl 3-beta-D-glucoside + an N-acylsphing-4-enine [RHEA:58264]
  beta-D-glucosyl-(1<->1)-N-octadecanoylsphing-4-enine + cholesterol = cholesteryl 3-beta-D-glucoside + N-octadecanoylsphing-4-enine [RHEA:70311]
  beta-D-xylosyl-(1<->1')-N-(9Z-octadecenoyl)-sphing-4-enine + cholesterol = cholesteryl 3-beta-D-xyloside + N-(9Z-octadecenoyl)-sphing-4-enine [RHEA:70251]
  beta-D-glucosyl-N-octanoylsphing-4E-enine + cholesterol = N-octanoylsphing-4-enine + cholesteryl 3-beta-D-glucoside [RHEA:70303]
  beta-D-glucosyl-(1<->1')-N-(15Z-tetracosenoyl)-sphing-4-enine + cholesterol = N-(15Z-tetracosenoyl)-sphing-4-enine + cholesteryl 3-beta-D-glucoside [RHEA:70315]
  a beta-D-xylosyl-(1<->1')-N-acylsphing-4-enine + cholesterol = cholesteryl 3-beta-D-xyloside + an N-acylsphing-4-enine [RHEA:70239]
  beta-D-glucosyl-N-dodecanoylsphing-4-enine + cholesterol = N-dodecanoylsphing-4-enine + cholesteryl 3-beta-D-glucoside [RHEA:70307]
Member: adrenodoxin-NADP(+) reductase (EC 1.18.1.6). Genes: Fdxr (PSOCRE_R02562, A0A7K9XZP0)
  2 reduced [adrenodoxin] + NADP(+) + H(+) = 2 oxidized [adrenodoxin] + NADPH [RHEA:42312]
Member: glucosylceramidase (EC 3.2.1.45); galactosylceramidase (EC 3.2.1.46). Genes: Gba_2 (PSOCRE_R05162, A0A7K9XY36)
  a beta-D-glucosyl-(1<->1')-N-acylsphing-4-enine + cholesterol = cholesteryl 3-beta-D-glucoside + an N-acylsphing-4-enine [RHEA:58264]
  cholesteryl 3-beta-D-glucoside + H2O = cholesterol + D-glucose [RHEA:11956]
  a beta-D-glucosyl-(1<->1')-N-acylsphing-4-enine + H2O = an N-acylsphing-4-enine + D-glucose [RHEA:13269]
  a beta-D-galactosyl-(1<->1')-N-acylsphing-4-enine + H2O = D-galactose + an N-acylsphing-4-enine [RHEA:14297]
  beta-D-glucosyl-N-(9Z-octadecenoyl)-sphing-4E-enine + cholesterol = N-(9Z-octadecenoyl)-sphing-4-enine + cholesteryl 3-beta-D-glucoside [RHEA:58324]
  a beta-D-galactosyl-(1<->1')-N-acylsphing-4-enine + cholesterol = cholesteryl 3-beta-D-galactoside + an N-acylsphing-4-enine [RHEA:70235]
  1-(beta-D-galactosyl)-N-dodecanoylsphing-4-enine + cholesterol = cholesteryl 3-beta-D-galactoside + N-dodecanoylsphing-4-enine [RHEA:70255]
  beta-D-glucosyl-N-dodecanoylsphing-4-enine + cholesterol = N-dodecanoylsphing-4-enine + cholesteryl 3-beta-D-glucoside [RHEA:70307]
  beta-D-glucosyl-N-octanoylsphing-4E-enine + cholesterol = N-octanoylsphing-4-enine + cholesteryl 3-beta-D-glucoside [RHEA:70303]
  beta-D-glucosyl-(1<->1')-N-(15Z-tetracosenoyl)-sphing-4-enine + cholesterol = N-(15Z-tetracosenoyl)-sphing-4-enine + cholesteryl 3-beta-D-glucoside [RHEA:70315]
  a beta-D-xylosyl-(1<->1')-N-acylsphing-4-enine + cholesterol = cholesteryl 3-beta-D-xyloside + an N-acylsphing-4-enine [RHEA:70239]
  beta-D-xylosyl-(1<->1')-N-(9Z-octadecenoyl)-sphing-4-enine + cholesterol = cholesteryl 3-beta-D-xyloside + N-(9Z-octadecenoyl)-sphing-4-enine [RHEA:70251]
  beta-D-glucosyl-(1<->1)-N-octadecanoylsphing-4-enine + cholesterol = cholesteryl 3-beta-D-glucoside + N-octadecanoylsphing-4-enine [RHEA:70311]
Member: glucosylceramidase (EC 3.2.1.45); galactosylceramidase (EC 3.2.1.46). Genes: Gba_1 (PSOCRE_R07347, A0A7K9XUV0)
  a beta-D-glucosyl-(1<->1')-N-acylsphing-4-enine + cholesterol = cholesteryl 3-beta-D-glucoside + an N-acylsphing-4-enine [RHEA:58264]
  a beta-D-glucosyl-(1<->1')-N-acylsphing-4-enine + H2O = an N-acylsphing-4-enine + D-glucose [RHEA:13269]
  a beta-D-galactosyl-(1<->1')-N-acylsphing-4-enine + H2O = D-galactose + an N-acylsphing-4-enine [RHEA:14297]
  cholesteryl 3-beta-D-glucoside + H2O = cholesterol + D-glucose [RHEA:11956]
  a beta-D-galactosyl-(1<->1')-N-acylsphing-4-enine + cholesterol = cholesteryl 3-beta-D-galactoside + an N-acylsphing-4-enine [RHEA:70235]
  beta-D-glucosyl-N-(9Z-octadecenoyl)-sphing-4E-enine + cholesterol = N-(9Z-octadecenoyl)-sphing-4-enine + cholesteryl 3-beta-D-glucoside [RHEA:58324]
  1-(beta-D-galactosyl)-N-dodecanoylsphing-4-enine + cholesterol = cholesteryl 3-beta-D-galactoside + N-dodecanoylsphing-4-enine [RHEA:70255]
  beta-D-glucosyl-N-dodecanoylsphing-4-enine + cholesterol = N-dodecanoylsphing-4-enine + cholesteryl 3-beta-D-glucoside [RHEA:70307]
  beta-D-glucosyl-(1<->1)-N-octadecanoylsphing-4-enine + cholesterol = cholesteryl 3-beta-D-glucoside + N-octadecanoylsphing-4-enine [RHEA:70311]
  beta-D-glucosyl-N-octanoylsphing-4E-enine + cholesterol = N-octanoylsphing-4-enine + cholesteryl 3-beta-D-glucoside [RHEA:70303]
  beta-D-glucosyl-(1<->1')-N-(15Z-tetracosenoyl)-sphing-4-enine + cholesterol = N-(15Z-tetracosenoyl)-sphing-4-enine + cholesteryl 3-beta-D-glucoside [RHEA:70315]
  beta-D-xylosyl-(1<->1')-N-(9Z-octadecenoyl)-sphing-4-enine + cholesterol = cholesteryl 3-beta-D-xyloside + N-(9Z-octadecenoyl)-sphing-4-enine [RHEA:70251]
  a beta-D-xylosyl-(1<->1')-N-acylsphing-4-enine + cholesterol = cholesteryl 3-beta-D-xyloside + an N-acylsphing-4-enine [RHEA:70239]
Member: glucosylceramidase (EC 3.2.1.45); galactosylceramidase (EC 3.2.1.46). Genes: Gba_0 (PSOCRE_R06429, A0A7K9XBG6)
  a beta-D-galactosyl-(1<->1')-N-acylsphing-4-enine + cholesterol = cholesteryl 3-beta-D-galactoside + an N-acylsphing-4-enine [RHEA:70235]
  a beta-D-glucosyl-(1<->1')-N-acylsphing-4-enine + cholesterol = cholesteryl 3-beta-D-glucoside + an N-acylsphing-4-enine [RHEA:58264]
  cholesteryl 3-beta-D-glucoside + H2O = cholesterol + D-glucose [RHEA:11956]
  beta-D-glucosyl-N-(9Z-octadecenoyl)-sphing-4E-enine + cholesterol = N-(9Z-octadecenoyl)-sphing-4-enine + cholesteryl 3-beta-D-glucoside [RHEA:58324]
  1-(beta-D-galactosyl)-N-dodecanoylsphing-4-enine + cholesterol = cholesteryl 3-beta-D-galactoside + N-dodecanoylsphing-4-enine [RHEA:70255]
  a beta-D-glucosyl-(1<->1')-N-acylsphing-4-enine + H2O = an N-acylsphing-4-enine + D-glucose [RHEA:13269]
  a beta-D-galactosyl-(1<->1')-N-acylsphing-4-enine + H2O = D-galactose + an N-acylsphing-4-enine [RHEA:14297]
  beta-D-xylosyl-(1<->1')-N-(9Z-octadecenoyl)-sphing-4-enine + cholesterol = cholesteryl 3-beta-D-xyloside + N-(9Z-octadecenoyl)-sphing-4-enine [RHEA:70251]
  beta-D-glucosyl-(1<->1)-N-octadecanoylsphing-4-enine + cholesterol = cholesteryl 3-beta-D-glucoside + N-octadecanoylsphing-4-enine [RHEA:70311]
  beta-D-glucosyl-N-dodecanoylsphing-4-enine + cholesterol = N-dodecanoylsphing-4-enine + cholesteryl 3-beta-D-glucoside [RHEA:70307]
  beta-D-glucosyl-N-octanoylsphing-4E-enine + cholesterol = N-octanoylsphing-4-enine + cholesteryl 3-beta-D-glucoside [RHEA:70303]
  beta-D-glucosyl-(1<->1')-N-(15Z-tetracosenoyl)-sphing-4-enine + cholesterol = N-(15Z-tetracosenoyl)-sphing-4-enine + cholesteryl 3-beta-D-glucoside [RHEA:70315]
  a beta-D-xylosyl-(1<->1')-N-acylsphing-4-enine + cholesterol = cholesteryl 3-beta-D-xyloside + an N-acylsphing-4-enine [RHEA:70239]
Member: glucosylceramidase (EC 3.2.1.45); galactosylceramidase (EC 3.2.1.46). Genes: Gba_4 (PSOCRE_R05164, A0A7K9Y056)
  1-(beta-D-galactosyl)-N-dodecanoylsphing-4-enine + cholesterol = cholesteryl 3-beta-D-galactoside + N-dodecanoylsphing-4-enine [RHEA:70255]
  a beta-D-glucosyl-(1<->1')-N-acylsphing-4-enine + H2O = an N-acylsphing-4-enine + D-glucose [RHEA:13269]
  a beta-D-glucosyl-(1<->1')-N-acylsphing-4-enine + cholesterol = cholesteryl 3-beta-D-glucoside + an N-acylsphing-4-enine [RHEA:58264]
  a beta-D-galactosyl-(1<->1')-N-acylsphing-4-enine + H2O = D-galactose + an N-acylsphing-4-enine [RHEA:14297]
  beta-D-glucosyl-N-(9Z-octadecenoyl)-sphing-4E-enine + cholesterol = N-(9Z-octadecenoyl)-sphing-4-enine + cholesteryl 3-beta-D-glucoside [RHEA:58324]
  a beta-D-galactosyl-(1<->1')-N-acylsphing-4-enine + cholesterol = cholesteryl 3-beta-D-galactoside + an N-acylsphing-4-enine [RHEA:70235]
  cholesteryl 3-beta-D-glucoside + H2O = cholesterol + D-glucose [RHEA:11956]
  beta-D-xylosyl-(1<->1')-N-(9Z-octadecenoyl)-sphing-4-enine + cholesterol = cholesteryl 3-beta-D-xyloside + N-(9Z-octadecenoyl)-sphing-4-enine [RHEA:70251]
  beta-D-glucosyl-(1<->1)-N-octadecanoylsphing-4-enine + cholesterol = cholesteryl 3-beta-D-glucoside + N-octadecanoylsphing-4-enine [RHEA:70311]
  beta-D-glucosyl-N-octanoylsphing-4E-enine + cholesterol = N-octanoylsphing-4-enine + cholesteryl 3-beta-D-glucoside [RHEA:70303]
  beta-D-glucosyl-(1<->1')-N-(15Z-tetracosenoyl)-sphing-4-enine + cholesterol = N-(15Z-tetracosenoyl)-sphing-4-enine + cholesteryl 3-beta-D-glucoside [RHEA:70315]
  a beta-D-xylosyl-(1<->1')-N-acylsphing-4-enine + cholesterol = cholesteryl 3-beta-D-xyloside + an N-acylsphing-4-enine [RHEA:70239]
  beta-D-glucosyl-N-dodecanoylsphing-4-enine + cholesterol = N-dodecanoylsphing-4-enine + cholesteryl 3-beta-D-glucoside [RHEA:70307]
Other members. Genes: Star_0 (PSOCRE_R00424, A0A7K9XKI1), Star_1 (PSOCRE_R10581, A0A7K9XS51)

Pathway: cholesterol metabolism (steroid metabolism) in Psophia crepitans.
